Lysine biosynthesis in Photobacterium phosphoreum
Subsystem of Photobacterium_phosphoreum_A12_bc58_testmultiplegenomes (TheMEMOLab/SalmonMicrobialGenomeAtlas_SMGA), a genome-scale metabolic model of Photobacterium phosphoreum. It holds 12 reactions and 11 genes.
The model file names no subsystems; reactions are grouped by the subsystem or pathway that their identifiers have in BiGG, VMH, KEGG or MetaCyc, so a group may be only a fragment of its pathway.

- l2a6o → H2O + H+ + 2,3,4,5-Tetrahydrodipicolinate in the cytosol. R04336 (EC 3.5.99.-), encoded by unknown gene.
- Nicotinamide adenine dinucleotide phosphate + 2,3,4,5-Tetrahydrodipicolinate ⇌ H+ + Nicotinamide adenine dinucleotide phosphate - reduced + 2,3-Dihydrodipicolinate in the cytosol. 2 3 4 5 Tetrahydrodipicolinate NADP plus oxidoreductase (EC 1.3.1.26), encoded by Photobacterium_phosphoreum_A12_bc58__testmultiplegenomes.RAST.CDS.1178.
- H2O + Nicotinamide adenine dinucleotide + 2,3,4,5-Tetrahydrodipicolinate ⇌ H+ + Nicotinamide adenine dinucleotide - reduced + 2,3-Dihydrodipicolinate in the cytosol. 2 3 4 5 tetrahydrodipicolinate NAD plus 4 oxidoreductase (EC 1.17.1.8), encoded by Photobacterium_phosphoreum_A12_bc58__testmultiplegenomes.RAST.CDS.1178.
- H2O + Nicotinamide adenine dinucleotide phosphate + 2,3,4,5-Tetrahydrodipicolinate ⇌ H+ + Nicotinamide adenine dinucleotide phosphate - reduced + 2,3-Dihydrodipicolinate in the cytosol. 2 3 4 5 tetrahydrodipicolinate NADP plus 4 oxidoreductase, encoded by Photobacterium_phosphoreum_A12_bc58__testmultiplegenomes.RAST.CDS.1178.
- Pyruvate + L-Aspartate 4-semialdehyde ⇌ H2O + H+ + 2,3-Dihydrodipicolinate in the cytosol. L aspartate 4 semialdehyde hydro lyase adding pyruvate and cyclizing 2S 4S 4 hydroxy 2 3 4 5 tetrahydrodipicolinate forming (EC 4.3.3.7), encoded by Photobacterium_phosphoreum_A12_bc58__testmultiplegenomes.RAST.CDS.3300.
- H2O + Succinyl-CoA + 2,3,4,5-Tetrahydrodipicolinate → Coenzyme A + N-Succinyl-2-L-amino-6-oxoheptanedioate in the cytosol. Succinyl CoA 2 3 4 5 tetrahydropyridine 2 6 dicarboxylate N succinyltransferase (EC 2.3.1.117), encoded by Photobacterium_phosphoreum_A12_bc58__testmultiplegenomes.RAST.CDS.3415 or Photobacterium_phosphoreum_A12_bc58__testmultiplegenomes.RAST.CDS.3416.
- L-Glutamate + N-Succinyl-2-L-amino-6-oxoheptanedioate → 2-Oxoglutarate + N-Succinyl-LL-2,6-diaminoheptanedioate in the cytosol. N Succinyl L 2 6 diaminoheptanedioate 2 oxoglutarate amino transferase (EC 2.6.1.17), encoded by unknown gene.
- H2O + N-Succinyl-LL-2,6-diaminoheptanedioate ⇌ Succinate + LL-2,6-Diaminoheptanedioate in the cytosol. N Succinyl LL 2 6 diaminoheptanedioate amidohydrolase (EC 3.5.1.18), encoded by Photobacterium_phosphoreum_A12_bc58__testmultiplegenomes.RAST.CDS.3005 or Photobacterium_phosphoreum_A12_bc58__testmultiplegenomes.RAST.CDS.1417.
- LL-2,6-Diaminoheptanedioate ⇌ 26dap_M in the cytosol. LL 2 6 Diaminoheptanedioate 2 epimerase (EC 5.1.1.7), encoded by Photobacterium_phosphoreum_A12_bc58__testmultiplegenomes.RAST.CDS.731.
- H+ + 26dap_M → CO2 + L-Lysine in the cytosol. meso 2 6 diaminoheptanedioate carboxy lyase L lysine forming (EC 4.1.1.20), encoded by Photobacterium_phosphoreum_A12_bc58__testmultiplegenomes.RAST.CDS.730.
- ATP + 26dap_M + UDP-N-acetylmuramoyl-L-alanyl-D-glutamate → H+ + ADP + Phosphate + UDP-N-acetylmuramoyl-L-alanyl-D-gamma-glutamyl-meso-2,6-diaminopimelate in the cytosol. UDP N acetylmuramoyl L alanyl D glutamate L meso 2 6 diaminoheptanedioate gamma ligase ADP forming (EC 6.3.2.13), encoded by Photobacterium_phosphoreum_A12_bc58__testmultiplegenomes.RAST.CDS.207 or Photobacterium_phosphoreum_A12_bc58__testmultiplegenomes.RAST.CDS.206.
- ATP + D-Alanyl-D-alanine + UDP-N-acetylmuramoyl-L-alanyl-D-gamma-glutamyl-meso-2,6-diaminopimelate → H+ + ADP + Phosphate + UDP-N-acetylmuramoyl-L-alanyl-D-glutamyl-meso-2,6-diaminopimeloyl-D-alanyl-D-alanine in the cytosol. UDP N acetylmuramoyl L alanyl D glutamyl meso 2 6 diaminoheptanedioate D alanyl D alanine ligaseADP forming (EC 6.3.2.10, 6.3.2.15), encoded by Photobacterium_phosphoreum_A12_bc58__testmultiplegenomes.RAST.CDS.205.